Polypeptide chain elongation in Latilactobacillus fuchuensis

Class: Protein biosynthesis. Proteins placed by automatic annotation (unreviewed entries).

Other members. Genes: efp (LFUMFP_200032, A0A2N9DUL6), efp (LFUMFP_30001, A0A2N9DW69)
